Organism: Schrenkiella parvula
Source: MapMan bin assignment (PLAZA 5.0)

Genes assigned to this bin (1):
- Sp6g24470

MapMan bin: RNA biosynthesis > RNA polymerase II-dependent transcription > transcription co-activation > MEDIATOR complex > middle module > component MED31
Identifier: 15.3.4.4.2.6
Parent bin: RNA biosynthesis > RNA polymerase II-dependent transcription > transcription co-activation > MEDIATOR complex > middle module
